MapMan bin: Lipid metabolism > glycerolipid biosynthesis > phosphatidylethanolamine > mitochondrial phosphatidylserine decarboxylation pathway > membrane juxtaposition-dependent route > MICOS complex > component DGS1
Species: Trochodendron aralioides
Database: MapMan bin assignment (PLAZA 5.0)
Identifier: 5.2.4.3.2.1.3
Parent bin: Lipid metabolism > glycerolipid biosynthesis > phosphatidylethanolamine > mitochondrial phosphatidylserine decarboxylation pathway > membrane juxtaposition-dependent route > MICOS complex

Genes assigned to this bin (1):
- TAR623G1264
